A KEGG organism pathway
Organism: Crassostrea virginica (eastern oyster) (Eukaryotes > Animals > other Protostomes > Mollusks)
Genes are placed on KEGG's reference pathway by orthology. The organism may not use every step.

Reaction sequence 1:
Step 1: [Protein]-L-serine => (Xyl)1 (Ser)1. UDP-D-xylose + [Protein]-L-serine <=> UDP + G00154 (R05925, EC 2.4.2.26). Catalysed by protein xylosyltransferase: 111118293, 111121408.
Step 2: (Xyl)1 (Ser)1 => (Gal)1 (Xyl)1 (Ser)1. UDP-D-galactose + G00154 <=> UDP + G00155 (R05926, EC 2.4.1.133). Catalysed by xylosylprotein 4-beta-galactosyltransferase: 111132159.
Step 3: (Gal)1 (Xyl)1 (Ser)1 => (Gal)2 (Xyl)1 (Ser)1. UDP-D-galactose + G00155 <=> UDP + G00156 (R05927, EC 2.4.1.134). Catalysed by galactosylxylosylprotein 3-beta-galactosyltransferase: 111138398.
Step 4: (Gal)2 (Xyl)1 (Ser)1 => (Gal)2 (GlcA)1 (Xyl)1 (Ser)1. UDP-D-glucuronate + G00156 <=> UDP + G00157 (R05928, EC 2.4.1.135). Catalysed by galactosylgalactosylxylosylprotein 3-beta-glucuronosyltransferase 3: 111129954.

Reaction sequence 2:
Step 1: (Gal)2 (GlcA)1 (Xyl)1 (Ser)1 => (Gal)2 (GalNAc)1 (GlcA)1 (Xyl)1 (Ser)1. UDP-N-acetyl-D-galactosamine + G00157 <=> UDP + G00158 (R05929, EC 2.4.1.174). Catalysed by chondroitin sulfate N-acetylgalactosaminyltransferase 1/2: 111121591.
Step 2: (Gal)2 (GalNAc)1 (GlcA)1 (Xyl)1 (Ser)1 => (Gal)2 (GalNAc)1 (GlcA)2 (Xyl)1 (Ser)1. UDP-D-glucuronate + G00158 <=> UDP + G00159 (R05931, EC 2.4.1.226). Catalysed by chondroitin polymerizing factor: 111111504; chondroitin sulfate synthase: 111130046.
Step 3: (Gal)2 (GalNAc)1 (GlcA)2 (Xyl)1 (Ser)1 => (Gal)2 (GalNAc)2 (GlcA)2 (Xyl)1 (Ser)1. UDP-N-acetyl-D-galactosamine + G00159 <=> UDP + G00160 (R05932, EC 2.4.1.175). Catalysed by chondroitin polymerizing factor: 111111504; chondroitin sulfate synthase: 111130046.

Other genes on the map:
* 111100046: carbohydrate sulfotransferase 8-like [K01017; EC 2.8.2.5]
* 111102559: LOW QUALITY PROTEIN: carbohydrate sulfotransferase 11-like [K01017; EC 2.8.2.5]
* 111105847: carbohydrate sulfotransferase 11-like isoform X1 [K01017; EC 2.8.2.5]
* 111102988: carbohydrate sulfotransferase 3-like isoform X1 [K01020; EC 2.8.2.17]
* 111112404: carbohydrate sulfotransferase 15-like isoform X1 [K08106; EC 2.8.2.33]
* 111120059: carbohydrate sulfotransferase 15-like isoform X1 [K08106; EC 2.8.2.33]
* 111122371: LOW QUALITY PROTEIN: carbohydrate sulfotransferase 15-like [K08106; EC 2.8.2.33]
* 111122916: carbohydrate sulfotransferase 15-like [K08106; EC 2.8.2.33]
* 111126462: carbohydrate sulfotransferase 15-like [K08106; EC 2.8.2.33]
* 111134518: carbohydrate sulfotransferase 15-like isoform X1 [K08106; EC 2.8.2.33]
* 111137757: carbohydrate sulfotransferase 15-like isoform X1 [K08106; EC 2.8.2.33]

Name of this pathway: Glycosaminoglycan biosynthesis - chondroitin sulfate / dermatan sulfate - Crassostrea virginica (eastern oyster)
KEGG pathway cvn00532
Class: Metabolism > Glycan biosynthesis and metabolism

Glycosaminoglycans (GAGs) are linear polysaccharide chains consisting of repeating disaccharide units and form proteglycans by covalently attaching to their core proteins. Chondroitin sulfate (CS) is a glycosaminoglycan with the disaccharide unit of beta-D-galactosamine (GalNAc) and beta-D-glucuronic acid (GlcA), and often modified with ester-linked sulfate at certain positions. Dermatan sulfate (DS) is a modified form of CS, in which a portion of D-glucuronate residues is epimerized to L-iduronates (IdoA). CS and DS are linked to serine residues in core proteins via a linkage tetrasaccharide formed by the transfer of xylose and three more residues. The assembly process of CS is initiated by transferring GalNAc residue to the linkage tetrasaccharide. The polymerization is catalyzed by bifunctional enzymes (chondroitin synthases) possessing both beta 1,3 glucuronosyltransferase and beta 1,4 N-acetylgalactosaminyltransferase activities. Chondroitin polymerization also requires the action of the chondroitin polymerizing factor. There are various O-sulfation patterns in CS and DS, where 4-O sulfation and 6-O sulfation of GalNAc and 2-O-sulfation of the uronic acids (GlcA / IdoA) are mainly found.

Modules complete in this genome:
* Glycosaminoglycan biosynthesis, linkage tetrasaccharide (M00057)
* Glycosaminoglycan biosynthesis, chondroitin sulfate backbone (M00058)
